# Map3k20
Organism: Mus musculus (translated from human by orthology)
Modification: phosphorylation
Protein name: Mitogen-activated protein kinase kinase kinase 20

Substrates and sites (the sources may list a subunit or partner of the modifying enzyme):
1. Cds1: Thr68 [KEA; PMID 10973490]
2. Chek2: Thr68 [HPRD, KEA, PhosphoSite, RLIMS-P, dbPTM, phosphoELM; PMID 10973490, 15342622, 16311512, 16481012]; Thr77 [HPRD, KEA, PhosphoSite, RLIMS-P, dbPTM, phosphoELM; PMID 10973490, 15342622, 16311512, 16481012]
3. H3c1; H3c8; H3c10; H3c11: Ser29 [PhosphoSite]
4. H3c2; H3c3; H3c4; H3c6; H3c7; H3c13; H3c14; H3c15: Ser29 [PhosphoSite]
5. Map3k20: Thr161 [PhosphoSite, SIGNOR, phosphoELM; PMID 15342622]; Thr162 [PhosphoSite, SIGNOR, phosphoELM; PMID 15342622]; Ser165 [PhosphoSite, SIGNOR, phosphoELM; PMID 15342622]; Ser637 [HPRD; PMID 17192257, 18691976]; Ser638 [HPRD; PMID 16964243, 17322306, 18669648, 18691976, 18767875, 19413330, 19651622]